Pathway: Alanine, aspartate and glutamate metabolism - Lederbergia lenta
KEGG pathway blen00250
Organism: Lederbergia lenta (Prokaryotes > Bacteria > Bacilli > Lederbergia)
The steps and any description are KEGG's general ones. This genome's genes are matched to them by orthology.
Class: Metabolism > Amino acid metabolism

Reactions:
- L-Glutamate <=> Ammonia + 2-Oxoglutarate. L-Glutamate + NAD+ + H2O <=> 2-Oxoglutarate + Ammonia + NADH + H+ (R00243, EC 1.4.1.2). Catalysed by glutamate dehydrogenase: rocG (NCTC4824_03259).
- L-Glutamate <=> Ammonia + 2-Oxoglutarate. L-Glutamate + NADP+ + H2O <=> 2-Oxoglutarate + Ammonia + NADPH + H+ (R00248, EC 1.4.1.4). Catalysed by glutamate dehydrogenase (NADP+): gdhA (NCTC4824_04041).
- L-Glutamate => L-Glutamine. ATP + L-Glutamate + Ammonia <=> ADP + Orthophosphate + L-Glutamine (R00253, EC 6.3.1.2). Catalysed by glutamine synthetase: glnA (NCTC4824_02575).
- L-Glutamine => Ammonia + L-Glutamate. L-Glutamine + H2O <=> L-Glutamate + Ammonia (R00256, EC 3.5.1.2, 6.3.5.5). Catalysed by glutaminase: glsA (NCTC4824_00550); carbamoyl-phosphate synthase large subunit: carB (NCTC4824_02382), pyrAB (NCTC4824_02726); carbamoyl-phosphate synthase small subunit: carA2 (NCTC4824_02383), carA (NCTC4824_02727); phosphoribosylformylglycinamidine synthase subunit PurQ / glutaminase: purQ (NCTC4824_00906).
- L-Glutamine => Carbamoyl phosphate. 2 ATP + L-Glutamine + HCO3- + H2O <=> 2 ADP + Orthophosphate + L-Glutamate + Carbamoyl phosphate (R00575, EC 6.3.5.5). Catalysed by carbamoyl-phosphate synthase large subunit: carB, pyrAB; carbamoyl-phosphate synthase small subunit: carA2, carA.
- 2-Oxoglutaramate => 2-Oxoglutarate. 2-Oxoglutaramate + H2O <=> 2-Oxoglutarate + Ammonia (R00269, EC 3.5.1.3). Catalysed by omega-amidase: mtnU (NCTC4824_01296).
- L-Glutamine => D-Glucosamine 6-phosphate. L-Glutamine + D-Fructose 6-phosphate <=> L-Glutamate + D-Glucosamine 6-phosphate (R00768, EC 2.6.1.16). Catalysed by glutamine---fructose-6-phosphate transaminase (isomerizing): glmS (NCTC4824_00586).
- L-Glutamine => 5-Phosphoribosylamine. 5-Phosphoribosylamine + Diphosphate + L-Glutamate <=> L-Glutamine + 5-Phospho-alpha-D-ribose 1-diphosphate + H2O (R01072, EC 2.4.2.14). Catalysed by amidophosphoribosyltransferase: purF (NCTC4824_00908).
- (S)-1-Pyrroline-5-carboxylate <=> L-Glutamate. (S)-1-Pyrroline-5-carboxylate + NAD+ + 2 H2O <=> L-Glutamate + NADH + H+ (R00707, EC 1.2.1.88). Catalysed by 1-pyrroline-5-carboxylate dehydrogenase: rocA1 (NCTC4824_03261).
- (S)-1-Pyrroline-5-carboxylate <=> L-Glutamate. (S)-1-Pyrroline-5-carboxylate + NADP+ + 2 H2O <=> L-Glutamate + NADPH + H+ (R00708, EC 1.2.1.88). Catalysed by 1-pyrroline-5-carboxylate dehydrogenase: rocA1.
- Pyruvate => L-Alanine. L-Alanine + NAD+ + H2O <=> Pyruvate + Ammonia + NADH + H+ (R00396, EC 1.4.1.1). Catalysed by alanine dehydrogenase: ald (NCTC4824_01380), ald1 (NCTC4824_02910).
- 2-Oxosuccinamate => Oxaloacetate. 2-Oxosuccinamate + H2O <=> Oxaloacetate + Ammonia (R00348, EC 3.5.1.3). Catalysed by omega-amidase: mtnU.
- L-Aspartate <=> Oxaloacetate. L-Aspartate + 2-Oxoglutarate <=> Oxaloacetate + L-Glutamate (R00355, EC 2.6.1.1). Catalysed by aspartate aminotransferase: aspB (NCTC4824_01971).
- L-Aspartate => Oxaloacetate. L-Aspartate + H2O + Oxygen <=> Oxaloacetate + Ammonia + Hydrogen peroxide (R00357, EC 1.4.3.16). Catalysed by L-aspartate oxidase: nadB (NCTC4824_02214).
- L-Asparagine => L-Aspartate. L-Asparagine + H2O <=> L-Aspartate + Ammonia (R00485, EC 3.5.1.1). Catalysed by L-asparaginase: ansB (NCTC4824_01923).
- L-Aspartate => Fumarate. L-Aspartate <=> Fumarate + Ammonia (R00490, EC 4.3.1.1). Catalysed by aspartate ammonia-lyase: aspA (NCTC4824_00375).
- L-Aspartate <=> L-Asparagine. ATP + L-Aspartate + L-Glutamine + H2O <=> AMP + Diphosphate + L-Asparagine + L-Glutamate (R00578, EC 6.3.5.4). Catalysed by asparagine synthase (glutamine-hydrolysing): asnO_1 (NCTC4824_01811), asnO_2 (NCTC4824_01813), asnB (NCTC4824_03179).
- L-Aspartate => N-Carbamoyl-L-aspartate. Carbamoyl phosphate + L-Aspartate <=> Orthophosphate + N-Carbamoyl-L-aspartate (R01397, EC 2.1.3.2). Catalysed by aspartate carbamoyltransferase catalytic subunit: pyrB (NCTC4824_02729).
- L-Aspartate => N-(L-Arginino)succinate. ATP + L-Citrulline + L-Aspartate <=> AMP + Diphosphate + N-(L-Arginino)succinate (R01954, EC 6.3.4.5). Catalysed by argininosuccinate synthase: argG (NCTC4824_01376).
- N-(L-Arginino)succinate => Fumarate. N-(L-Arginino)succinate <=> Fumarate + L-Arginine (R01086, EC 4.3.2.1). Catalysed by argininosuccinate lyase: argH (NCTC4824_01377).
